A KEGG organism pathway
Organism: Ciconia boyciana (Oriental stork) (Eukaryotes > Animals > Birds > other Neoaves)
Genes are placed on KEGG's reference pathway by orthology. The organism may not use every step.
Only part of this genome's gene assignments is listed here.

Interactions and regulation (reference wiring, genes placed by orthology)
- IL6 activates the complex of IL6ST + IL6R.
- IFNK/140651348 [IFNA] activates the complex of IFNAR2 + IFNAR1.
- 140644751 [TNF] activates TNFRSF1A and TNFRSF1B.
- 140661055 [CCL1] activates 140647060 [CCR8]/140648190 [CCR8] and ACKR4.
- CCL19 activates ACKR4 and CCR7.
- 140651282 [CCL21] activates ACKR4 and CCR7.
- 140651576 [IL8] activates 140657426 [CXCR2].
- 140656835 [IL4] activates the complex of IL4R + IL2RG.
- IL7 activates the complex of IL7R + IL2RG.
- IL11 activates the complex of IL11RA + IL6ST.
- IL12A/IL12B/140652026 [IL12B] activates the complex of IL12RB2 + IL12RB1.
- IL23A activates the complex of IL12RB1 + IL23R.
- 140650654 [IFNB] activates the complex of IFNAR2 + IFNAR1.
- IFNG activates the complex of IFNGR2 + IFNGR1.
- TNFSF14 activates TNFRSF14.
- FASLG activates FAS.
- TGFB1 is linked to the complex of TGFBR1 + TGFBR2/140657340 [TGFBR2] (relation type not given).
- TGFB2 is linked to the complex of TGFBR1 + TGFBR2/140657340 [TGFBR2] (relation type not given).
- TGFB3 is linked to the complex of TGFBR1 + TGFBR2/140657340 [TGFBR2] and the complex of ACVRL1 + TGFBR2/140657340 [TGFBR2] (relation type not given).
- GDF15 is linked to TGFBR2/140657340 [TGFBR2] (relation type not given).
- BMP2/140643624 [BMP2] activates the complex of BMPR1A + ACVR2A, the complex of BMPR1A + ACVR2B, the complex of BMPR1A + BMPR2, the complex of ACVR2A + BMPR1B, the complex of BMPR1B + ACVR2B and the complex of BMPR2 + BMPR1B.
- BMP4 activates the complex of BMPR1A + ACVR2A, the complex of BMPR1A + ACVR2B, the complex of BMPR1A + BMPR2, the complex of ACVR2A + BMPR1B, the complex of BMPR1B + ACVR2B and the complex of BMPR2 + BMPR1B.
- GDF5 activates the complex of BMPR1A + ACVR2A, the complex of BMPR1A + ACVR2B, the complex of BMPR1A + BMPR2, the complex of ACVR2A + BMPR1B, the complex of BMPR1B + ACVR2B and the complex of BMPR2 + BMPR1B.
- GDF6 activates the complex of BMPR1A + ACVR2A, the complex of BMPR1A + ACVR2B, the complex of BMPR1A + BMPR2, the complex of ACVR2A + BMPR1B, the complex of BMPR1B + ACVR2B and the complex of BMPR2 + BMPR1B.
- 140656445 [CCL17] activates CCR4.
- 140660819 [CCL5] activates CCR4 and 140647072 [CCR5]/140648189 [CCR5].
- IL15 activates the complex of 140649576 [IL15RA] + IL2RG + IL2RB.
- IL21 activates the complex of IL21R + IL2RG.
- EBI3 activates IL6ST.
- 140643877 [IL1B] activates the complex of IL1RAP + 140646191 [IL1R1] and IL1R2.
- 140643828 [IL1RN] activates IL1R2.
- 140643828 [IL1RN] inhibits the complex of IL1RAP + 140646191 [IL1R1].
- 140643977 [IL36RN] activates IL1RAP.
- TNFSF15 activates TNFRSF25.
- TNFSF10 activates 140643979 [TNFRSF10A_B].
- GDF2 is linked to the complex of ACVRL1 + ACVR2A and the complex of ACVRL1 + BMPR2 (relation type not given).
- INHA is linked to ACVR2A and ACVR2B (relation type not given).
- BMP3 is linked to ACVR2B (relation type not given).
- GDF7 activates the complex of BMPR1A + ACVR2A, the complex of BMPR1A + ACVR2B, the complex of BMPR1A + BMPR2, the complex of ACVR2A + BMPR1B, the complex of BMPR1B + ACVR2B and the complex of BMPR2 + BMPR1B.
- CXCL12 activates CXCR4 and ACKR3.
- CNTF activates the complex of CNTFR + 140650906 [LIFR] + IL6ST.
- LIF activates the complex of 140650906 [LIFR] + IL6ST.
- IL18 activates the complex of IL18RAP + IL18R1.
- EDA activates EDAR.
- EDA activates EDA2R.
- NGF activates NGFR.
- GDF10 is linked to the complex of ACVR1B + ACVR2A (relation type not given).
- GDF11 is linked to the complex of TGFBR1 + ACVR2A, the complex of TGFBR1 + ACVR2B, the complex of ACVR1B + ACVR2A and the complex of ACVR1B + ACVR2B (relation type not given).
- 140657147 [IL5] activates the complex of IL5RA + 140645144 [CSF2RB]/140645204 [CSF2RB].
- 140656835 [IL4] activates IL4R, the complex of IL13RA1 + IL4R and the complex of IL4R + IL13RA2.
- IL17A activates IL17RA.
- TNFSF11 activates TNFRSF11B and TNFRSF11A.
- TNFSF8 activates TNFRSF8.
- INHBA is linked to the complex of ACVR1B + ACVR2A and the complex of ACVR1B + ACVR2B (relation type not given).
- INHBB is linked to the complex of ACVR1B + ACVR2A, the complex of ACVR1B + ACVR2B, the complex of ACVR1C + ACVR2A and the complex of ACVR1C + ACVR2B (relation type not given).
- GDF1 is linked to the complex of ACVR1B + ACVR2A, the complex of ACVR1B + ACVR2B, the complex of ACVR1C + ACVR2A and the complex of ACVR1C + ACVR2B (relation type not given).
- NODAL is linked to the complex of ACVR1B + ACVR2A, the complex of ACVR1B + ACVR2B, the complex of ACVR1C + ACVR2A and the complex of ACVR1C + ACVR2B (relation type not given).
- MSTN activates the complex of TGFBR1 + ACVR2B and the complex of ACVR1B + ACVR2B.
- BMP5 activates ACVR2A, ACVR2B, BMPR2, the complex of BMPR1A + ACVR2A, the complex of BMPR1A + ACVR2B, the complex of BMPR1A + BMPR2, the complex of BMPR1B + ACVR2A, the complex of BMPR1B + ACVR2B and the complex of BMPR2 + BMPR1B.
- BMP6 activates ACVR2A, ACVR2B, BMPR2, the complex of BMPR1A + ACVR2A, the complex of BMPR1A + ACVR2B, the complex of BMPR1A + BMPR2, the complex of BMPR1B + ACVR2A, the complex of BMPR1B + ACVR2B and the complex of BMPR2 + BMPR1B.
- BMP7 activates ACVR2A, ACVR2B, BMPR2, the complex of BMPR1A + ACVR2A, the complex of BMPR1A + ACVR2B, the complex of BMPR1A + BMPR2, the complex of BMPR1B + ACVR2A, the complex of BMPR1B + ACVR2B and the complex of BMPR2 + BMPR1B.
- BMP8A activates ACVR2A, ACVR2B, BMPR2, the complex of BMPR1A + ACVR2A, the complex of BMPR1A + ACVR2B, the complex of BMPR1A + BMPR2, the complex of BMPR1B + ACVR2A, the complex of BMPR1B + ACVR2B and the complex of BMPR2 + BMPR1B.
- 140646982 [XCL] activates XCR1.
- IL10 activates the complex of IL10RB + 140661858 [IL10RA].
- 140649919 [IL17F] activates IL17RA.
- IL17B activates IL17RB.
- IL17C activates IL17RE.
- CD40LG activates CD40.
- TNFSF4 activates TNFRSF4.
- GDF9 is linked to the complex of ACVR1B + BMPR2 (relation type not given).
- CCL20 activates CCR6.
- 140657084 [CX3CL1] activates CX3CR1.
- 140662368 [GH] activates GHR.
- PRL/140658175 [PRL] activates PRLR.
- THPO activates MPL.
- 140643365 [IL20] activates the complex of IL20RA + IL20RB and the complex of IL22RA1 + IL20RB.
- IL22 activates the complex of IL10RB + IL22RA1.
- IL26 activates the complex of IL20RA + IL10RB.
- IL16 activates CD4.
- TNFSF13B activates TNFRSF17, TNFRSF13B and TNFRSF13C.
- AMH is linked to AMHR2 and the complex of BMPR1A + AMHR2 (relation type not given).
- CSF3 activates CSF3R.
- LEP activates LEPR.
- 140657640 [IFNL2_3] activates the complex of IL10RB + IFNLR1.
- IL34 activates CSF1R.
- CSF1 activates CSF1R.

Genes
- NGF (140662716): nerve growth factor, beta [K02582]
- NGFR (140662563): (RefSeq) tumor necrosis factor receptor superfamily member 16 [K02583]
- 140644751: tumor necrosis factor superfamily, member 2 [K03156]
- TNFRSF1A (140660378): (RefSeq) tumor necrosis factor receptor superfamily member 1A isoform X1 [K03158]
- CD40 (140659553): (RefSeq) tumor necrosis factor receptor superfamily member 5 isoform X1 [K03160]
- CD40LG (140658565): (RefSeq) CD40 ligand [K03161]
- CCR4 (140647058): (RefSeq) C-C chemokine receptor type 4 [K04179]
- 140647072: C-C chemokine receptor type 5-like [K04180]
- 140648189: C-C chemokine receptor type 5-like [K04180]
- CCR6 (140650087): (RefSeq) C-C chemokine receptor type 6 [K04181]
- CCR7 (140662546): (RefSeq) C-C chemokine receptor type 7 [K04182]
- 140647060: C-C chemokine receptor type 8-like [K04183]
- 140648190: C-C chemokine receptor type 8-like [K04183]
- CCR9 (140647070): (RefSeq) C-C chemokine receptor type 9 [K04184]
- CCR10 (140662460): C-C chemokine receptor type 10 [K04185]
- ACKR4 (140648195): atypical chemokine receptor 4 [K04186]
- CXCR4 (140657414): (RefSeq) C-X-C chemokine receptor type 4 [K04189]
- CXCR5 (140661855): (RefSeq) C-X-C chemokine receptor type 5 [K04190]
- CXCR6 (140648676): (RefSeq) C-X-C chemokine receptor type 6 [K04191]
- CX3CR1 (140647059): CX3C chemokine receptor 1 [K04192]
- XCR1 (140647071): XC chemokine receptor 1 [K04193]
- ACKR3 (140657742): C-X-C chemokine receptor type 7 (atypical chemokine receptor 3) [K04304]
- 140646191: interleukin-1 receptor type 1-like isoform X1 [K04386]
- IL1R2 (140646189): (RefSeq) interleukin-1 receptor type 2 isoform X1 [K04387]
- TGFBR2 (140648236): TGF-beta receptor type-2 [K04388; EC 2.7.11.30]
- 140657340: TGF-beta receptor type-2 [K04388; EC 2.7.11.30]
- FASLG (140654448): (RefSeq) tumor necrosis factor ligand superfamily member 6 [K04389]
- FAS (140655293): (RefSeq) tumor necrosis factor receptor superfamily member 6 [K04390]
- 140643877: interleukin 1 beta [K04519]
- BMP4 (140653504): bone morphogenetic protein 4 [K04662]
- BMP5 (140649959): bone morphogenetic protein 5 [K04663]
- GDF5 (140659491): growth differentiation factor 5 [K04664]
- AMH (140643611): anti-mullerian hormone [K04665]
- NODAL (140643902): nodal [K04666]
- INHBA (140648104): inhibin beta A chain [K04667]
- ACVR2A (140657774): activin receptor type-2A [K04670; EC 2.7.11.30]
- BMPR2 (140657818): bone morphogenetic protein receptor type-2 [K04671; EC 2.7.11.30]
- AMHR2 (140644351): anti-mullerian hormone receptor type-2 [K04672; EC 2.7.11.30]
- BMPR1A (140655141): (RefSeq) bone morphogenetic protein receptor type-1A [K04673; EC 2.7.11.30]
- TGFBR1 (140648088): TGF-beta receptor type-1 [K04674; EC 2.7.11.30]
- IFNG (140658807): interferon gamma [K04687]
- TNFSF10 (140653990): (RefSeq) tumor necrosis factor ligand superfamily member 10 isoform X1 [K04721]
- 140643979: tumor necrosis factor receptor superfamily member 10B-like isoform X1 [K04722]
- IL1RAP (140654151): interleukin 1 receptor accessory protein [K04723]
- 140645144: cytokine receptor common subunit beta-like [K04738]
- 140645204: cytokine receptor common subunit beta-like isoform X1 [K04738]
- 140657426: C-X-C chemokine receptor type 2-like isoform X1 [K05050]
- IL6R (140644153): (RefSeq) interleukin-6 receptor subunit alpha [K05055]
- IL11RA (140650581): interleukin 11 receptor alpha [K05056]
- 140651427: oncostatin M receptor [K05057]
- 140650906: LOW QUALITY PROTEIN: leukemia inhibitory factor receptor-like [K05058]
- CNTFR (140650916): (RefSeq) ciliary neurotrophic factor receptor subunit alpha [K05059]
- IL6ST (140651492): (RefSeq) interleukin-6 receptor subunit beta isoform X1 [K05060]
- CSF3R (140662115): (RefSeq) granulocyte colony-stimulating factor receptor [K05061]
- LEPR (140654290): (RefSeq) leptin receptor isoform X1 [K05062]
- IL12RB1 (140643715): (RefSeq) interleukin-12 receptor subunit beta-1 [K05063]
- IL12RB2 (140653831): interleukin 12 receptor beta-2 [K05064]
- IL23R (140654388): interleukin 23 receptor [K05065]
- 140646128: granulocyte-macrophage colony-stimulating factor receptor subunit alpha-like isoform X1 [K05066]
- 140647916: granulocyte-macrophage colony-stimulating factor receptor subunit alpha-like [K05066]
- IL5RA (140658120): (RefSeq) interleukin-5 receptor subunit alpha isoform X1 [K05067]
- 140653371: interleukin-2 receptor subunit alpha-like [K05068]
- IL2RB (140655339): (RefSeq) interleukin-2 receptor subunit beta [K05069]
- IL2RG (140658491): (RefSeq) cytokine receptor common subunit gamma isoform X1 [K05070]
- IL4R (140659155): (RefSeq) interleukin-4 receptor subunit alpha isoform X1 [K05071]
- IL7R (140650907): (RefSeq) interleukin-7 receptor subunit alpha [K05072]
- 140659158: interleukin-9 receptor-like [K05073]
- 140649576: uncharacterized protein [K05074]
- IL21R (140659156): (RefSeq) interleukin-21 receptor isoform X1 [K05075]
- IL13RA1 (140658443): (RefSeq) interleukin-13 receptor subunit alpha-1 [K05076]
- IL13RA2 (140658740): (RefSeq) interleukin-13 receptor subunit alpha-2 [K05077]
- CRLF2 (140647933): thymic stromal-derived lymphopoietin receptor [K05078]
- GHR (140650953): growth hormone receptor [K05080]
- PRLR (140650665): prolactin receptor [K05081]
- MPL (140654359): (RefSeq) thrombopoietin receptor isoform X1 [K05082]
- CSF1R (140656550): (RefSeq) macrophage colony-stimulating factor 1 receptor isoform X1 [K05090; EC 2.7.10.1]
- IFNAR1 (140643580): interferon receptor 1 [K05130]
- IFNAR2 (140643560): interferon receptor 2 [K05131]
- IFNGR1 (140649161): (RefSeq) interferon gamma receptor 1 isoform X1 [K05132]
- IFNGR2 (140643613): interferon gamma receptor 2 [K05133]
- 140661858: interleukin-10 receptor subunit alpha-like isoform X1 [K05134]
- IL10RB (140643563): (RefSeq) interleukin-10 receptor subunit beta isoform X1 [K05135]
- IL20RA (140649158): interleukin 20 receptor alpha [K05136]
- IL20RB (140659141): interleukin 20 receptor beta [K05137]
- IL22RA1 (140662209): interleukin 22 receptor alpha 1 [K05138]
- IFNLR1 (140662212): interferon lambda receptor 1 [K05140]
- TNFRSF1B (140661658): (RefSeq) tumor necrosis factor receptor superfamily member 1B isoform X1 [K05141]
- TNFRSF4 (140661445): (RefSeq) tumor necrosis factor receptor superfamily member 4 isoform X1 [K05142]
- TNFRSF8 (140661659): (RefSeq) tumor necrosis factor receptor superfamily member 8 isoform X1 [K05145]
- TNFRSF9 (140661631): (RefSeq) tumor necrosis factor receptor superfamily member 9 [K05146]
- TNFRSF11A (140647929): (RefSeq) tumor necrosis factor receptor superfamily member 11A [K05147]
- TNFRSF11B (140647414): tumor necrosis factor receptor superfamily member 11B [K05148]
- TNFRSF13B (140659119): (RefSeq) tumor necrosis factor receptor superfamily member 13B [K05150]
- TNFRSF13C (140643519): (RefSeq) tumor necrosis factor receptor superfamily member 13C [K05151]
- TNFRSF14 (140661610): (RefSeq) tumor necrosis factor receptor superfamily member 14 [K05152]
- TNFRSF17 (140658958): (RefSeq) tumor necrosis factor receptor superfamily member 17 [K05153]
- TNFRSF18 (140661635): (RefSeq) tumor necrosis factor receptor superfamily member 18 [K05154]
- TNFRSF19 (140648623): tumor necrosis factor receptor superfamily member 19 [K05155]
- RELT (140646644): tumor necrosis factor receptor superfamily member 19-like [K05156]
- TNFRSF21 (140650272): (RefSeq) tumor necrosis factor receptor superfamily member 21 isoform X1 [K05157]
- TNFRSF25 (140661670): tumor necrosis factor receptor superfamily member 25 [K05160]
- EDAR (140648057): tumor necrosis factor receptor superfamily member EDAR [K05162]
- EDA2R (140658437): tumor necrosis factor receptor superfamily member 27 [K05163]
- IL17RA (140657160): (RefSeq) interleukin-17 receptor A isoform X1 [K05164]
- IL17RB (140658260): interleukin 17 receptor B [K05165]
- IL17RE (140658164): interleukin 17 receptor E [K05168]
- IL33R (140646194): interleukin 1 receptor-like 1 [K05171]
- IL18R1 (140648009): (RefSeq) interleukin-18 receptor 1 [K05173]
- IL18RAP (140648013): (RefSeq) interleukin-18 receptor accessory protein [K05174]
- IL6 (140648327): interleukin 6 [K05405]
- IL12A (140654796): interleukin 12A [K05406]
- 140651348: interferon alpha [K05414]
- IFNK (140651472): interferon alpha [K05414]
- 140650654: interferon beta [K05415]
- IL11 (140644708): interleukin 11 [K05417]
- LIF (140659962): leukemia inhibitory factor [K05419]
- CNTF (140652864): ciliary neurotrophic factor [K05420]
- CSF3 (140662594): granulocyte colony-stimulating factor [K05423]
- LEP (140652095): leptin [K05424]
- 140652026: interleukin 12B [K05425]
- IL12B (140657039): interleukin 12B [K05425]
- IL23A (140644480): interleukin 23 subunit alpha [K05426]
- 140657147: interleukin 5 [K05428]
- 140656835: interleukin 4 [K05430]
- IL7 (140646882): interleukin 7 [K05431]
- IL15 (140652526): interleukin 15 [K05433]
- IL21 (140652529): interleukin 21 [K05434]
- EPO (140645254): erythropoietin [K05437]
- 140662368: growth hormone [K05438]
- PRL (140647027): prolactin [K05439]
- 140658175: prolactin [K05439]
- IL10 (140643366): interleukin 10 [K05443]
- IL22 (140658850): interleukin 22 [K05445]
- IL26 (140658889): interleukin 26 [K05446]
- CSF1 (140643230): macrophage colony-stimulating factor 1 [K05453]
- TNFSF4 (140654925): (RefSeq) tumor necrosis factor ligand superfamily member 4 [K05469]
- TNFSF8 (140661365): (RefSeq) tumor necrosis factor ligand superfamily member 8 [K05471]
- TNFSF11 (140648380): (RefSeq) tumor necrosis factor ligand superfamily member 11 [K05473]
- TNFSF13B (140646262): (RefSeq) tumor necrosis factor ligand superfamily member 13B [K05476]
- TNFSF14 (140645112): (RefSeq) tumor necrosis factor ligand superfamily member 14 [K05477]
- TNFSF15 (140661239): tumor necrosis factor ligand superfamily member 15 [K05478]
- EDA (140658534): ectodysplasin-A [K05480]
- 140643828: interleukin 1 receptor antagonist [K05481]
- IL18 (140661817): interleukin 18 [K05482]
- 140643977: interleukin 36 receptor antagonist protein [K05483]
- IL17A (140649927): interleukin 17A [K05489]
- IL17B (140657100): interleukin 17B [K05490]
- IL17C (140656920): interleukin 17C [K05491]
- IL17D (140646500): interleukin 17D [K05492]
- 140649919: interleukin 17F [K05494]
- GDF1 (140643593): growth differentiation factor 1 [K05495]
- BMP3 (140651722): bone morphogenetic protein 3 [K05496]
- MSTN (140657398): growth differentiation factor 8 [K05497]
- INHA (140657690): inhibin, alpha [K05500]
- GDF2 (140656057): growth differentiation factor 2 [K05503]
- GDF15 (140643490): growth differentiation factor 15 [K05504]
- 140646982: C motif chemokine [K05507]
- 140657084: C-X3-C motif chemokine 1 [K05508]
- CCL19 (140651415): C-C motif chemokine 19 [K05512]
- 140661055: C-C motif chemokine 1 [K05514]
- CD4 (140646661): (RefSeq) T-cell surface glycoprotein CD4 [K06454]
- THPO (140654580): thrombopoietin [K06854]
- 140651576: interleukin-8-like [K10030]
- CXCL12 (140655519): C-X-C motif chemokine 12 [K10031]
- CXCL14 (140657107): C-X-C motif chemokine 14 [K10033]
- 140660819: C-C motif chemokine 5 [K12499]
- TGFB1 (140645460): transforming growth factor beta-1 [K13375]
- TGFB2 (140649564): transforming growth factor beta-2 [K13376]
- TGFB3 (140653148): transforming growth factor beta-3 [K13377]
- ACVR1B (140644390): activin receptor type-1B [K13567; EC 2.7.11.30]
- ACVR1C (140657311): activin receptor type-1C [K13568; EC 2.7.11.30]
- BMPR1B (140652252): (RefSeq) bone morphogenetic protein receptor type-1B [K13578; EC 2.7.11.30]
- ACVRL1 (140644407): activin receptor-like kinase 1 [K13594; EC 2.7.11.30]
- ACVR2B (140648560): activin receptor type-2B [K13596; EC 2.7.11.30]
- CCL20 (140654986): C-C motif chemokine 20 [K14625]
- 140651282: C-C motif chemokine 21 [K16062]
- BMP6 (140647983): bone morphogenetic protein 6 [K16620]
- BMP7 (140659446): bone morphogenetic protein 7 [K16621]
- BMP8A (140662186): bone morphogenetic protein 8 [K16622]
- GDF6 (140647492): growth differentiation factor 6 [K20012]
- GDF7 (140649930): growth differentiation factor 7 [K20013]
- 140656445: C-C motif chemokine 3-like [K21083]
- 140643624: bone morphogenetic protein 2-like [K21283]
- BMP2 (140649779): bone morphogenetic protein 2 isoform X1 [K21283]
- IL16 (140656064): interleukin 16 [K22628]
- IL31RA (140650972): interleukin 31 receptor subunit alpha [K22630]
- IL34 (140656669): interleukin 34 [K22633]
- 140643365: interleukin 20 [K22667]
- 140657640: interferon lambda 2/3 [K22669]
- GDF9 (140657048): growth differentiation factor 9 [K22673]
- GDF10 (140655540): growth differentiation factor 10 [K22674]
- GDF11 (140644428): growth differentiation factor 11 [K22679]
- INHBB (140657512): inhibin beta B chain [K22687]
- 140644499: inhibin beta C chain [K22688]
- 140644492: inhibin beta E chain [K22689]
- EBI3 (140643712): interleukin 27 subunit beta [K24476]
- RELL1 (140652207): RELT-like protein [K26541]
- RELL2 (140657045): RELT-like protein [K26541]

Name of this pathway: Cytokine-cytokine receptor interaction - Ciconia boyciana (Oriental stork)
KEGG pathway cboy04060
Class: Environmental Information Processing > Signaling molecules and interaction
